# O-Antigen nucleotide sugar biosynthesis - Candidatus Kinetoplastidibacterium desouzai
KEGG pathway kde00541
Organism: Candidatus Kinetoplastidibacterium desouzai (Prokaryotes > Bacteria > Betaproteobacteria > Kinetoplastidibacterium)
Genes are placed on KEGG's reference pathway by orthology. The organism may not use every step.
Class: Metabolism > Glycan biosynthesis and metabolism

[dTDP-L-Rha biosynthesis, Glc-1P => dTDP-L-Rha (module M00793, partly present)]
Step 1: D-Glucose 1-phosphate => dTDP-glucose. Reaction R02328. No gene is listed for this step.
Step 2: dTDP-glucose => dTDP-4-oxo-6-deoxy-D-glucose. dTDP-glucose <=> dTDP-4-oxo-6-deoxy-D-glucose + H2O (R06513, EC 4.2.1.46). Catalysed by dTDP-glucose 4,6-dehydratase: CDSE_0378.
Step 3: dTDP-4-oxo-6-deoxy-D-glucose <=> dTDP-4-dehydro-beta-L-rhamnose (R06514, EC 5.1.3.13). Catalysed by dTDP-4-dehydrorhamnose 3,5-epimerase: CDSE_0376.
Step 4: dTDP-4-dehydro-beta-L-rhamnose => dTDP-L-rhamnose. dTDP-L-rhamnose + NADP+ <=> dTDP-4-dehydro-beta-L-rhamnose + NADPH + H+ (R02777, EC 1.1.1.133). Catalysed by dTDP-4-dehydrorhamnose reductase: CDSE_0377.

[Further reactions]
  CDP-4-dehydro-6-deoxy-D-glucose => CDP-4-dehydro-3,6-dideoxy-D-glucose. CDP-4-dehydro-3,6-dideoxy-D-glucose + NAD+ + H2O <=> CDP-4-dehydro-6-deoxy-D-glucose + NADH + H+ (R03391, EC 1.17.1.1). Catalysed by CDP-4-dehydro-6-deoxyglucose reductase, E3: CDSE_0668.
  CDP-4-dehydro-6-deoxy-D-glucose => CDP-4-dehydro-3,6-dideoxy-D-glucose. CDP-4-dehydro-3,6-dideoxy-D-glucose + NADP+ + H2O <=> CDP-4-dehydro-6-deoxy-D-glucose + NADPH + H+ (R03392, EC 1.17.1.1). Catalysed by CDP-4-dehydro-6-deoxyglucose reductase, E3: CDSE_0668.
  D-Glucose 1-phosphate <=> UDP-glucose. UTP + D-Glucose 1-phosphate <=> Diphosphate + UDP-glucose (R00289, EC 2.7.7.9). Catalysed by UTP--glucose-1-phosphate uridylyltransferase: CDSE_0835.
  N-Acetyl-alpha-D-glucosamine 1-phosphate => UDP-N-acetyl-alpha-D-glucosamine. UTP + N-Acetyl-alpha-D-glucosamine 1-phosphate <=> Diphosphate + UDP-N-acetyl-alpha-D-glucosamine (R00416, EC 2.7.7.23). Catalysed by bifunctional UDP-N-acetylglucosamine pyrophosphorylase / glucosamine-1-phosphate N-acetyltransferase: CDSE_0248.
